MapMan bin: RNA biosynthesis > RNA polymerase II-dependent transcription > transcription elongation > SPT4-SPT5 transcription elongation complex > component SPT5
Species: Oryza brachyantha
Database: MapMan bin assignment (PLAZA 5.0)
Identifier: 15.3.5.3.2
Parent bin: RNA biosynthesis > RNA polymerase II-dependent transcription > transcription elongation > SPT4-SPT5 transcription elongation complex

Genes assigned to this bin (1):
- LOC102712450 (putative transcription elongation factor SPT5 homolog 1)
